Biotin biosynthesis in Streptomyces typhae

Class: Cofactor biosynthesis. Proteins placed by automatic annotation (unreviewed entries).

Sub-pathway: 7,8-diaminononanoate from 8-amino-7-oxononanoate (SAM route)
Step 1 of 1: adenosylmethionine--8-amino-7-oxononanoate transaminase (EC 2.6.1.62). Genes: bioA (GPA10_27240, A0A6L6X3D4)
  (8S)-8-amino-7-oxononanoate + S-adenosyl-L-methionine = S-adenosyl-4-methylsulfanyl-2-oxobutanoate + (7R,8S)-7,8-diammoniononanoate [RHEA:16861]

Sub-pathway: biotin from 7,8-diaminononanoate
Step 1 of 2: dethiobiotin synthase (EC 6.3.3.3). Genes: bioD (GPA10_27235, A0A6L6X3S1)
  (7R,8S)-7,8-diammoniononanoate + CO2 + ATP = (4R,5S)-dethiobiotin + ADP + phosphate + 3 H(+) [RHEA:15805]
Step 2 of 2: biotin synthase (EC 2.8.1.6). Genes: bioB (GPA10_27245, A0A6L6X463)
  (4R,5S)-dethiobiotin + (sulfur carrier)-SH + 2 reduced [2Fe-2S]-[ferredoxin] + 2 S-adenosyl-L-methionine = (sulfur carrier)-H + biotin + 2 5'-deoxyadenosine + 2 L-methionine + 2 oxidized [2Fe-2S]-[ferredoxin] [RHEA:22060]
